LPS lipid A biosynthesis in Phaeovibrio sulfidiphilus

Class: Bacterial outer membrane biogenesis. Proteins placed by automatic annotation (unreviewed entries).

Member: UDP-N-acetylglucosamine diphosphorylase (EC 2.7.7.23); glucosamine-1-phosphate N-acetyltransferase (EC 2.3.1.157). Genes: glmU (IHV25_05295, A0A8J6YNI5)
  N-acetyl-alpha-D-glucosamine 1-phosphate + UTP + H(+) = UDP-N-acetyl-alpha-D-glucosamine + diphosphate [RHEA:13509]
  alpha-D-glucosamine 1-phosphate + acetyl-CoA = N-acetyl-alpha-D-glucosamine 1-phosphate + CoA + H(+) [RHEA:13725]
Member: UDP-3-O-(3-hydroxymyristoyl)glucosamine N-acyltransferase (EC 2.3.1.191). Genes: lpxD (IHV25_05135, A0A8J6YPT3)
  a UDP-3-O-[(3R)-3-hydroxyacyl]-alpha-D-glucosamine + a (3R)-hydroxyacyl-[ACP] = a UDP-2-N,3-O-bis[(3R)-3-hydroxyacyl]-alpha-D-glucosamine + holo-[ACP] + H(+) [RHEA:53836]
